A KEGG organism pathway
Organism: Yersinia enterocolitica FORC_002 (Prokaryotes > Bacteria > Enterobacteria > Yersinia)
Derived from the reference map by orthology, which does not show that the pathway is active here.

Reaction sequence 1:
Step 1: Pyruvate + Thiamin diphosphate => 2-(alpha-Hydroxyethyl)thiamine diphosphate. Pyruvate + Thiamin diphosphate <=> 2-(alpha-Hydroxyethyl)thiamine diphosphate + CO2 (R00014, EC 1.2.4.1). Catalysed by pyruvate dehydrogenase E1 component: FORC2_3402.
Step 2: 2-(alpha-Hydroxyethyl)thiamine diphosphate + Enzyme N6-(lipoyl)lysine <=> [Dihydrolipoyllysine-residue acetyltransferase] S-acetyldihydrolipoyllysine + Thiamin diphosphate (R03270, EC 1.2.4.1). Catalysed by pyruvate dehydrogenase E1 component: FORC2_3402.
Step 3: [Dihydrolipoyllysine-residue acetyltransferase] S-acetyldihydrolipoyllysine => Acetyl-CoA + Enzyme N6-(dihydrolipoyl)lysine. Acetyl-CoA + Enzyme N6-(dihydrolipoyl)lysine <=> CoA + [Dihydrolipoyllysine-residue acetyltransferase] S-acetyldihydrolipoyllysine (R02569, EC 2.3.1.12). Catalysed by pyruvate dehydrogenase E2 component (dihydrolipoyllysine-residue acetyltransferase): FORC2_3401.
Alternative to steps 1-3: Pyruvate => Acetyl-CoA. Pyruvate + CoA + NAD+ <=> Acetyl-CoA + CO2 + NADH + H+ (R00209, EC 1.2.1.104). Catalysed by pyruvate dehydrogenase E1 component: FORC2_3402; dihydrolipoyl dehydrogenase: FORC2_3400, FORC2_3971; pyruvate dehydrogenase E2 component (dihydrolipoyllysine-residue acetyltransferase): FORC2_3401. Alternatively: 2 Reduced ferredoxin + Acetyl-CoA + CO2 + 2 H+ <=> 2 Oxidized ferredoxin + Pyruvate + CoA (R01196, EC 1.2.7.1). Catalysed by pyruvate-ferredoxin/flavodoxin oxidoreductase: FORC2_2124. Alternatively: Pyruvate + CoA + Oxidized flavodoxin <=> Acetyl-CoA + CO2 + Reduced flavodoxin (R10866, EC 1.2.8.1). Catalysed by pyruvate-ferredoxin/flavodoxin oxidoreductase: FORC2_2124.
Step 4: Enzyme N6-(dihydrolipoyl)lysine <=> Enzyme N6-(lipoyl)lysine. Enzyme N6-(dihydrolipoyl)lysine + NAD+ <=> Enzyme N6-(lipoyl)lysine + NADH + H+ (R07618, EC 1.8.1.4). Catalysed by dihydrolipoyl dehydrogenase: FORC2_3400, FORC2_3971.

Reaction sequence 2:
Step 1: Octanoyl-[acp] => [Lipoyl-carrier protein E2]-N6-octanoyl-L-lysine. Octanoyl-[acp] + Lipoyl-carrier protein E2 <=> [Lipoyl-carrier protein E2]-N6-octanoyl-L-lysine + Acyl-carrier protein (R12427, EC 2.3.1.181). Catalysed by lipoyl(octanoyl) transferase: FORC2_2992.
Step 2: [Lipoyl-carrier protein E2]-N6-octanoyl-L-lysine => Enzyme N6-(dihydrolipoyl)lysine. [Lipoyl-carrier protein E2]-N6-octanoyl-L-lysine + [Fe-S] cluster scaffold protein carrying a [4Fe-4S]2+ cluster + 2 S-Adenosyl-L-methionine + 2 Reduced [2Fe-2S] ferredoxin + 8 H+ <=> Enzyme N6-(dihydrolipoyl)lysine + [Fe-S] cluster scaffold protein + 2 Hydrogen sulfide + 4 Fe2+ + 2 L-Methionine + 2 5'-Deoxyadenosine + 2 Oxidized [2Fe-2S] ferredoxin (R12423, EC 2.8.1.8). Catalysed by lipoyl synthase: FORC2_2993.
Step 3: From the substrate of step 1: Octanoyl-[acp] => [Glycine cleavage system H]-N6-octanoyl-L-lysine. Octanoyl-[acp] + Glycine cleavage system H <=> [Glycine cleavage system H]-N6-octanoyl-L-lysine + Acyl-carrier protein (R12428, EC 2.3.1.181). Catalysed by lipoyl(octanoyl) transferase: FORC2_2992.
Step 4: [Glycine cleavage system H]-N6-octanoyl-L-lysine => Dihydrolipoylprotein. [Glycine cleavage system H]-N6-octanoyl-L-lysine + [Fe-S] cluster scaffold protein carrying a [4Fe-4S]2+ cluster + 2 S-Adenosyl-L-methionine + 2 Reduced [2Fe-2S] ferredoxin + 8 H+ <=> Dihydrolipoylprotein + [Fe-S] cluster scaffold protein + 2 Hydrogen sulfide + 4 Fe2+ + 2 L-Methionine + 2 5'-Deoxyadenosine + 2 Oxidized [2Fe-2S] ferredoxin (R12424, EC 2.8.1.8). Catalysed by lipoyl synthase: FORC2_2993.

Reaction sequence 3:
Step 1: Glycine + Lipoylprotein <=> [Protein]-S8-aminomethyldihydrolipoyllysine + CO2 (R03425, EC 1.4.4.2). Catalysed by glycine cleavage system P protein (glycine dehydrogenase): FORC2_0744.
Step 2: [Protein]-S8-aminomethyldihydrolipoyllysine + Tetrahydrofolate <=> Dihydrolipoylprotein + 5,10-Methylenetetrahydrofolate + Ammonia (R04125, EC 2.1.2.10). Catalysed by glycine cleavage system T protein (aminomethyltransferase): FORC2_0742.
Step 3: Dihydrolipoylprotein <=> Lipoylprotein. Dihydrolipoylprotein + NAD+ <=> Lipoylprotein + NADH + H+ (R03815, EC 1.8.1.4). Catalysed by dihydrolipoyl dehydrogenase: FORC2_3400, FORC2_3971.
Step 4: From the substrate of step 2: Glycine + Tetrahydrofolate => Ammonia + 5,10-Methylenetetrahydrofolate. Glycine + Tetrahydrofolate + NAD+ <=> 5,10-Methylenetetrahydrofolate + Ammonia + CO2 + NADH + H+ (R01221, EC 1.4.1.27). Catalysed by glycine cleavage system P protein (glycine dehydrogenase): FORC2_0744; dihydrolipoyl dehydrogenase: FORC2_3400, FORC2_3971; glycine cleavage system T protein (aminomethyltransferase): FORC2_0742; glycine cleavage system H protein: FORC2_0743.

Further reactions:
2-Oxoglutarate + Thiamin diphosphate => 3-Carboxy-1-hydroxypropyl-ThPP. 2-Oxoglutarate + Thiamin diphosphate <=> 3-Carboxy-1-hydroxypropyl-ThPP + CO2 (R00621, EC 1.2.4.2). Catalysed by 2-oxoglutarate dehydrogenase E1 component: FORC2_2924.
3-Carboxy-1-hydroxypropyl-ThPP + Enzyme N6-(lipoyl)lysine <=> [Dihydrolipoyllysine-residue succinyltransferase] S-succinyldihydrolipoyllysine + Thiamin diphosphate (R03316, EC 1.2.4.2). Catalysed by 2-oxoglutarate dehydrogenase E1 component: FORC2_2924.
[Dihydrolipoyllysine-residue succinyltransferase] S-glutaryldihydrolipoyllysine => Enzyme N6-(dihydrolipoyl)lysine + Glutaryl-CoA. Glutaryl-CoA + Enzyme N6-(dihydrolipoyl)lysine <=> CoA + [Dihydrolipoyllysine-residue succinyltransferase] S-glutaryldihydrolipoyllysine (R02571, EC 2.3.1.61). Catalysed by 2-oxoglutarate dehydrogenase E2 component (dihydrolipoamide succinyltransferase): FORC2_2923.
[Dihydrolipoyllysine-residue succinyltransferase] S-succinyldihydrolipoyllysine => Succinyl-CoA + Enzyme N6-(dihydrolipoyl)lysine. Succinyl-CoA + Enzyme N6-(dihydrolipoyl)lysine <=> CoA + [Dihydrolipoyllysine-residue succinyltransferase] S-succinyldihydrolipoyllysine (R02570, EC 2.3.1.61). Catalysed by 2-oxoglutarate dehydrogenase E2 component (dihydrolipoamide succinyltransferase): FORC2_2923.
(R)-Lipoate => Lipoyl-AMP. ATP + (R)-Lipoate <=> Diphosphate + Lipoyl-AMP (R07770, EC 6.3.1.20). Catalysed by lipoate---protein ligase: FORC2_2207.
Octanoic acid => [Lipoyl-carrier protein E2]-N6-octanoyl-L-lysine. ATP + Octanoic acid + Lipoyl-carrier protein E2 <=> [Lipoyl-carrier protein E2]-N6-octanoyl-L-lysine + AMP + Diphosphate (R12429, EC 6.3.1.20). Catalysed by lipoate---protein ligase: FORC2_2207.
(R)-Lipoate => Lipoylprotein. ATP + (R)-Lipoate + Glycine cleavage system H <=> Lipoylprotein + AMP + Diphosphate (R12433, EC 6.3.1.20). Catalysed by lipoate---protein ligase: FORC2_2207.
Dihydrolipoate => Dihydrolipoyl-AMP. ATP + Dihydrolipoate <=> Dihydrolipoyl-AMP + Diphosphate (R12434). Catalysed by lipoate---protein ligase: FORC2_2207.
(R)-Lipoate => Enzyme N6-(lipoyl)lysine. ATP + (R)-Lipoate + Lipoyl-carrier protein E2 <=> Enzyme N6-(lipoyl)lysine + AMP + Diphosphate (R12449, EC 6.3.1.20). Catalysed by lipoate---protein ligase: FORC2_2207.

The pathway described above: Lipoic acid metabolism - Yersinia enterocolitica FORC_002
KEGG pathway yef00785
Class: Metabolism > Metabolism of cofactors and vitamins

Modules complete in this genome:
Glycine cleavage system (M00621)
Pyruvate oxidation, pyruvate => acetyl-CoA (M00307)
Lipoic acid biosynthesis, plants and bacteria, octanoyl-ACP => dihydrolipoyl-E2/H (M00881)
